KDM6B: predicted functional interactions
Reactome functional interaction network. Organism: Homo sapiens.

- KDM6B has a predicted functional interaction (classifier score) with ASH2L (0.98), KDM3A (0.92), NIPBL (0.89), RBBP5 (0.98), SMARCA4 (0.89), SOX11 (0.88), SOX2 (0.92), STAT5B (0.89), WDR5 (0.91).